A KEGG organism pathway
Organism: Microbacterium esteraromaticum (Prokaryotes > Bacteria > Actinomycetota > Microbacterium)
The steps and any description are KEGG's general ones. This genome's genes are matched to them by orthology.

Reactions
  3-Hydroxy-3-(4-methylpent-3-en-1-yl)glutaryl-CoA => 7-Methyl-3-oxo-6-octenoyl-CoA. 3-Hydroxy-3-(4-methylpent-3-en-1-yl)glutaryl-CoA <=> 7-Methyl-3-oxo-6-octenoyl-CoA + Acetate (R08090, EC 4.1.3.4). Catalysed by hydroxymethylglutaryl-CoA lyase: PTQ19_01225.
  7-Methyl-3-oxo-6-octenoyl-CoA => 5-Methylhex-4-enoyl-CoA. 7-Methyl-3-oxo-6-octenoyl-CoA + CoA <=> 5-Methylhex-4-enoyl-CoA + Acetyl-CoA (R08091, EC 2.3.1.16). Catalysed by acetyl-CoA acyltransferase: PTQ19_08075, PTQ19_13705.
  (2E)-5-Methylhexa-2,4-dienoyl-CoA => 3-Hydroxy-5-methylhex-4-enoyl-CoA. (2E)-5-Methylhexa-2,4-dienoyl-CoA + H2O <=> 3-Hydroxy-5-methylhex-4-enoyl-CoA (R08093, EC 4.2.1.17). Catalysed by enoyl-CoA hydratase: PTQ19_13670.
  5-Methyl-3-oxo-4-hexenoyl-CoA => 3-Methylcrotonyl-CoA. 5-Methyl-3-oxo-4-hexenoyl-CoA + CoA <=> 3-Methylcrotonyl-CoA + Acetyl-CoA (R08095, EC 2.3.1.16). Catalysed by acetyl-CoA acyltransferase: PTQ19_08075, PTQ19_13705.
  cis-2-Methyl-5-isopropylhexa-2,5-dienoyl-CoA => 3-Hydroxy-2,6-dimethyl-5-methylene-heptanoyl-CoA. cis-2-Methyl-5-isopropylhexa-2,5-dienoyl-CoA + H2O <=> 3-Hydroxy-2,6-dimethyl-5-methylene-heptanoyl-CoA (R06411, EC 4.2.1.17). Catalysed by enoyl-CoA hydratase: PTQ19_13670.
  trans-2-Methyl-5-isopropylhexa-2,5-dienoyl-CoA => 3-Hydroxy-2,6-dimethyl-5-methylene-heptanoyl-CoA. trans-2-Methyl-5-isopropylhexa-2,5-dienoyl-CoA + H2O <=> 3-Hydroxy-2,6-dimethyl-5-methylene-heptanoyl-CoA (R06412, EC 4.2.1.17). Catalysed by enoyl-CoA hydratase: PTQ19_13670.
  Links (R)-(+)-Citronellal and Citronellate. (R)-(+)-Citronellal + NAD+ + H2O <=> Citronellate + NADH + H+ (R08087, EC 1.2.1.-). Catalysed by citronellol/citronellal dehydrogenase: PTQ19_14025.
  Links (S)-(-)-Citronellal and Citronellate. (S)-(-)-Citronellal + NAD+ + H2O <=> Citronellate + NADH + H+ (R08096, EC 1.2.1.-). Catalysed by citronellol/citronellal dehydrogenase: PTQ19_14025.
  Links beta-Citronellol and (R)-(+)-Citronellal. beta-Citronellol + NAD+ <=> (R)-(+)-Citronellal + NADH + H+ (R10125, EC 1.1.1.-). Catalysed by citronellol/citronellal dehydrogenase: PTQ19_14025.
  Links (-)-Citronellol and (S)-(-)-Citronellal. (-)-Citronellol + NAD+ <=> (S)-(-)-Citronellal + NADH + H+ (R10126, EC 1.1.1.-). Catalysed by citronellol/citronellal dehydrogenase: PTQ19_14025.

The pathway described above: Pinene, camphor and geraniol degradation - Microbacterium esteraromaticum
KEGG pathway mest00907
Class: Metabolism > Metabolism of terpenoids and polyketides
